Photosynthesis > photophosphorylation > chlororespiration > NADH dehydrogenase-like (NDH) complex > membrane subcomplex M > component NdhE
Cardamine hirsuta, MapMan bin assignment (PLAZA 5.0)

Identifier: 1.1.8.1.1.5
Parent bin: Photosynthesis > photophosphorylation > chlororespiration > NADH dehydrogenase-like (NDH) complex > membrane subcomplex M

Genes assigned to this bin (1):
- CARHR282440
